Organism: Acidaminococcus intestini RyC-MR95. Proteins placed by automatic annotation (unreviewed entries).

Sub-pathway: 3-deoxy-D-manno-octulosonate from D-ribulose 5-phosphate
Step 2 of 3: 3-deoxy-8-phosphooctulonate synthase (EC 2.5.1.55). Genes: kdsA (Acin_0629, G4Q474)
  D-arabinose 5-phosphate + phosphoenolpyruvate + H2O = 3-deoxy-alpha-D-manno-2-octulosonate-8-phosphate + phosphate [RHEA:14053]

Pathway: 3-deoxy-D-manno-octulosonate biosynthesis (carbohydrate biosynthesis) in Acidaminococcus intestini RyC-MR95.
